Pathway: Styrene degradation - Octadecabacter antarcticus
KEGG pathway oat00643
Organism: Octadecabacter antarcticus (Prokaryotes > Bacteria > Alphaproteobacteria > Octadecabacter)
The steps and any description are KEGG's general ones. This genome's genes are matched to them by orthology.
Class: Metabolism > Xenobiotics biodegradation and metabolism

## Reactions
Acrylonitrile => Acrylamide. Acrylamide <=> Acrylonitrile + H2O (R05379, EC 4.2.1.84). Catalysed by nitrile hydratase subunit alpha: OAN307_c21750; nitrile hydratase subunit beta: OAN307_c21770, OAN307_c21760.
Acrylamide => Acrylic acid. Acrylic acid + Ammonia <=> Acrylamide + H2O (R05551, EC 3.5.1.4). Catalysed by amidase: OAN307_c19130, OAN307_c19150.
Phenylacetonitrile => 2-Phenylacetamide. Phenylacetonitrile + H2O <=> 2-Phenylacetamide (R07854, EC 4.2.1.84). Catalysed by nitrile hydratase subunit alpha: OAN307_c21750; nitrile hydratase subunit beta: OAN307_c21770, OAN307_c21760.
2-Phenylacetamide => Phenylacetic acid. 2-Phenylacetamide + H2O <=> Phenylacetic acid + Ammonia (R02540, EC 3.5.1.4). Catalysed by amidase: OAN307_c19130, OAN307_c19150.
Phenylacetonitrile => Phenylacetic acid. Phenylacetonitrile + 2 H2O <=> Phenylacetic acid + Ammonia (R07855, EC 3.5.5.1). Catalysed by nitrilase: OAN307_c22280.
